Pathway: Riboflavin metabolism - Cenarchaeum symbiosum
KEGG pathway csy00740
Organism: Cenarchaeum symbiosum (Prokaryotes > Archaea > Nitrososphaerota > Cenarchaeum)
Projected from a reference pathway through KEGG orthologs, so not all of it need apply to this organism.
Class: Metabolism > Metabolism of cofactors and vitamins

## Riboflavin biosynthesis, fungi, GTP => riboflavin/FMN/FAD (module M00911, partly present)
Step 1: GTP => 2,5-Diamino-6-(5-phospho-D-ribosylamino)pyrimidin-4(3H)-one. Reaction R00425. No gene is listed for this step.
Step 2: 2,5-Diamino-6-(5-phospho-D-ribosylamino)pyrimidin-4(3H)-one => 2,5-Diamino-6-(5-phospho-D-ribitylamino)pyrimidin-4(3H)-one. 2,5-Diamino-6-(5-phospho-D-ribosylamino)pyrimidin-4(3H)-one + NADH + H+ <=> 2,5-Diamino-6-(5-phospho-D-ribitylamino)pyrimidin-4(3H)-one + NAD+ (R09375, EC 1.1.1.302). Catalysed by 2,5-diamino-6-(ribosylamino)-4(3H)-pyrimidinone 5'-phosphate reductase: CENSYa_1759. Alternatively: 2,5-Diamino-6-(5-phospho-D-ribosylamino)pyrimidin-4(3H)-one + NADPH + H+ <=> 2,5-Diamino-6-(5-phospho-D-ribitylamino)pyrimidin-4(3H)-one + NADP+ (R09376, EC 1.1.1.302). Catalysed by 2,5-diamino-6-(ribosylamino)-4(3H)-pyrimidinone 5'-phosphate reductase: CENSYa_1759.
Step 3: 2,5-Diamino-6-(5-phospho-D-ribitylamino)pyrimidin-4(3H)-one => 5-Amino-6-(5'-phospho-D-ribitylamino)uracil. Reaction R09377. No gene is listed for this step.
Step 4: 5-Amino-6-(5'-phospho-D-ribitylamino)uracil => 5-Amino-6-(1-D-ribitylamino)uracil. Reaction R07280. No gene is listed for this step.
Step 5: New starting compound: D-Ribulose 5-phosphate => L-3,4-Dihydroxybutan-2-one 4-phosphate. D-Ribulose 5-phosphate <=> L-3,4-Dihydroxybutan-2-one 4-phosphate + Formate (R07281, EC 4.1.99.12). Catalysed by 3,4-dihydroxy 2-butanone 4-phosphate synthase: CENSYa_1755.
Step 6: 5-Amino-6-(1-D-ribitylamino)uracil + L-3,4-Dihydroxybutan-2-one 4-phosphate => 6,7-Dimethyl-8-(D-ribityl)lumazine. 5-Amino-6-(1-D-ribitylamino)uracil + L-3,4-Dihydroxybutan-2-one 4-phosphate <=> 6,7-Dimethyl-8-(D-ribityl)lumazine + 2 H2O + Orthophosphate (R04457, EC 2.5.1.78). Catalysed by 6,7-dimethyl-8-ribityllumazine synthase: CENSYa_1756.
Step 7: 6,7-Dimethyl-8-(D-ribityl)lumazine => Riboflavin. 2 6,7-Dimethyl-8-(D-ribityl)lumazine <=> Riboflavin + 5-Amino-6-(1-D-ribitylamino)uracil (R00066, EC 2.5.1.9). Catalysed by riboflavin synthase: CENSYa_1754.
Step 8: Riboflavin => FMN. Reaction R00549. No gene is listed for this step.
Step 9: FMN => FAD. ATP + FMN <=> Diphosphate + FAD (R00161, EC 2.7.7.2). Catalysed by FAD synthetase: CENSYa_0127.

## Further reactions
GTP => 2-Amino-5-formylamino-6-(5-phospho-D-ribosylamino)pyrimidin-4(3H)-one. GTP + 3 H2O <=> 2-Amino-5-formylamino-6-(5-phospho-D-ribosylamino)pyrimidin-4(3H)-one + 2 Orthophosphate (R07306, EC 3.5.4.29). Catalysed by GTP cyclohydrolase IIa: CENSYa_1757.
Riboflavin => FMN. CTP + Riboflavin <=> CDP + FMN (R08574, EC 2.7.1.161). Catalysed by riboflavin kinase, archaea type: CENSYa_0128.
Reduced FMN => Dimethylbenzimidazole. Reduced FMN + Oxygen <=> Dimethylbenzimidazole + D-Erythrose 4-phosphate + H2O (R09083, EC 1.13.11.79). Catalysed by 5,6-dimethylbenzimidazole synthase: CENSYa_1556.
